AGORA2 Eggerthia catenaformis OT 569: Vitamin B2 metabolism
Organism: Eggerthia catenaformis OT 569
3 reactions and 2 genes.

- ATP + GTP => AMP + Guanosine 3-diphosphate 5-triphosphate + H+ in the cytosol. GTP diphosphokinase (EC 2.7.6.5), encoded by g.32469.CDS.840.
- ATP + Riboflavin => ADP + FMN + H+ in the cytosol. Riboflavin Kinase (EC 2.7.1.26), encoded by 999415.3.889_17_19.peg.
- ATP + FMN + H+ => FAD + Diphosphate in the cytosol. FMN Adenylyltransferase (EC 2.7.7.2), encoded by 999415.3.889_17_19.peg.

Genes: 999415.3.889_17_19.peg, g.32469.CDS.840